One subsystem of EMBL GEMs Pantoea septica LMG 5345, a genome-scale metabolic model of Pantoea septica LMG 5345: 13 reactions and 32 genes.
The model file names no subsystems; reactions are grouped by the subsystem or pathway that their identifiers have in BiGG, VMH, KEGG or MetaCyc, so a group may be only a fragment of its pathway.

reaction | equation | compartment | EC | gene rule | PMID
Alanyl aminopeptidase (cys-gly) | Cys-Gly + H2O => L-Cysteine + Glycine | cytosol | 3.4.13.18 | WP_033749345.1 or WP_033791840.1 or WP_084884074.1 or WP_084885125.1 or WP_084885490.1 | -
Cysteine Desulfhydrase | L-Cysteine + H2O => Hydrogen sulfide + Ammonium + Pyruvate | cytosol | 4.4.1.8 | WP_033793533.1 or WP_084882490.1 or WP_084883381.1 | -
Cysteine synthase | O-Acetyl-L-serine + Hydrogen sulfide => Acetate + L-Cysteine + H+ | cytosol | 2.5.1.65 | WP_033788815.1 or WP_033791739.1 or WP_084884888.1 | -
Cysteine desulfurase | L-Cysteine => L-Alanine + Sulfur | cytosol | - | WP_033791840.1 | -
D-cysteine desulfhydrase | D-Cysteine + H2O => Hydrogen sulfide + Ammonium + Pyruvate | cytosol | 4.4.1.15 | fliZ [WP_033749773_1] or WP_084882490.1 | -
Sulfate adenyltransferase | ATP + GTP + H2O + Sulfate => Adenosine 5'-phosphosulfate + GDP + Phosphate + Diphosphate | cytosol | 2.7.7.4 | WP_084886588.1 or (WP_033792046.1 and WP_033792047.1) | -
Adenylyl-sulfate kinase | Adenosine 5'-phosphosulfate + ATP => ADP + H+ + 3'-Phosphoadenylyl sulfate | cytosol | 2.7.1.25 | WP_033792045.1 or WP_084885506.1 | -
Phosphoadenylyl-sulfate reductase (thioredoxin) | 3'-Phosphoadenylyl sulfate + Reduced thioredoxin => 2 H+ + Adenosine 3',5'-bisphosphate + Sulfite + Oxidized thioredoxin | cytosol | 1.8.4.8 | trxA [WP_033754540_1] or WP_084882154.1 or WP_084885997.1 or (trxA [WP_033754540_1] and WP_084882154.1) or (WP_084882154.1 and WP_084885997.1) | -
3',5'-bisphosphate nucleotidase | H2O + Adenosine 3',5'-bisphosphate => AMP + Phosphate | cytosol | 3.1.3.7 | WP_084883020.1 | -
Sulfite reductase  NADPH2 | 5 H+ + 3 Nicotinamide adenine dinucleotide phosphate - reduced + Sulfite => 3 H2O + Hydrogen sulfide + 3 Nicotinamide adenine dinucleotide phosphate | cytosol | 1.8.1.2 | WP_033792951.1 or (WP_084882152.1 and WP_084882153.1) | -
Phosphoadenylyl-sulfate reductase (glutaredoxin) | Glutaredoxin (reduced) + 3'-Phosphoadenylyl sulfate => Glutaredoxin (oxidized) + 2 H+ + Adenosine 3',5'-bisphosphate + Sulfite | cytosol | 1.8.4.8 | WP_033747450.1 or WP_033792986.1 or WP_084882154.1 or (WP_033747450.1 and WP_084882154.1) or (FX113_RS09215 [WP_033751382_1] and WP_084882154.1) or (grxC [WP_033754368_1] and WP_084882154.1) or (WP_033789470.1 and WP_084882154.1) | -
Serine O-acetyltransferase | Acetyl-CoA + L-Serine <=> O-Acetyl-L-serine + Coenzyme A | cytosol | 2.3.1.30 | cysE [WP_033754376_1] or WP_084885183.1 | -
O-acetyl-L-serine sulfhydrylase | O-Acetyl-L-serine + Thiosulfate => Acetate + S-Sulfo-L-cysteine | cytosol | 2.5.1.47 | fliI [WP_033749819_1] or WP_084884888.1 | -

Genes: WP_033792045.1, WP_084885506.1, WP_033749345.1, WP_033791840.1, WP_084884074.1, WP_084885125.1, WP_084885490.1, WP_084883020.1, fliZ, WP_084882490.1, WP_033793533.1, WP_084883381.1, WP_033788815.1, WP_033791739.1, WP_084884888.1, trxA, WP_084882154.1, WP_084885997.1, WP_033747450.1, WP_033792986.1, FX113_RS09215, grxC, WP_033789470.1, WP_084886588.1, WP_033792046.1, WP_033792047.1, cysE, WP_084885183.1, fliI, WP_033792951.1, WP_084882152.1, WP_084882153.1

Subsystem: Cysteine Metabolism